TCA cycle in Neorhizobium galegae bv. orientalis HAMBI 540

Genome GCF_000731315.1 (Alphaproteobacteria); 12 of 16 orthologous groups present.

- GltA, Citrate synthase (COG0372; EC 2.3.3.16): RG540_RS07840 (WP_038542622.1, 429 aa), RG540_RS09120 (WP_038593385.1, 380 aa), RG540_RS09125 (WP_038586936.1, 363 aa)
  oxaloacetate + acetyl-CoA + H2O = citrate + CoA + H(+)
- AcnA, Aconitase A (COG1048; EC 4.2.1.3): RG540_RS18425 (WP_038590898.1, 897 aa)
  citrate = D-threo-isocitrate
- Icd, Isocitrate dehydrogenase (COG0538; EC 1.1.1.42): RG540_RS07445 (WP_038542422.1, 404 aa)
  D-threo-isocitrate + NADP(+) = 2-oxoglutarate + CO2 + NADPH
- LeuB, Isocitrate dehydrogenase (COG0473; EC 1.1.1.42): RG540_RS09530 (WP_038587135.1, 361 aa), RG540_RS19860 (WP_038591503.1, 369 aa), RG540_RS26700 (WP_041365010.1, 346 aa)
  D-threo-isocitrate + NADP(+) = 2-oxoglutarate + CO2 + NADPH
- SucA, 2-oxoglutarate dehydrogenase complex, dehydrogenase (E1) component (COG0567; EC 1.2.4.2): RG540_RS18160 (WP_038590807.1, 998 aa)
  N(6)-[(R)-lipoyl]-L-lysyl-[protein] + 2-oxoglutarate + H(+) = N(6)-[(R)-S(8)-succinyldihydrolipoyl]-L-lysyl-[protein] + CO2
- SucD, Succinyl-CoA synthetase, alpha subunit (COG0074; EC 6.2.1.5): RG540_RS18165 (WP_038590810.1, 301 aa)
  succinate + ATP + CoA = succinyl-CoA + ADP + phosphate
- SucC, Succinyl-CoA synthetase, beta subunit (COG0045; EC 6.2.1.5): RG540_RS18170 (WP_038546514.1, 397 aa)
  succinate + ATP + CoA = succinyl-CoA + ADP + phosphate
- SdhA, Succinate dehydrogenase, flavoprotein subunit (COG1053; EC 1.3.5.1): RG540_RS18200 (WP_038590823.1, 618 aa)
  a quinone + succinate = fumarate + a quinol
- SdhB/FrdB, Succinate dehydrogenase, Fe-S protein subunit (COG0479; EC 1.3.5.1): RG540_RS18190 (WP_037081594.1, 259 aa)
  a quinone + succinate = fumarate + a quinol
- FumC, Fumarase hydratase, class II (COG0114; EC 4.2.1.2): RG540_RS08325 (WP_038586589.1, 463 aa)
  (S)-malate = fumarate + H2O
- Mdh, Malate dehydrogenase (COG0039; EC 1.1.1.37): RG540_RS18175 (WP_038590813.1, 320 aa)
  (S)-malate + NAD(+) = oxaloacetate + NADH + H(+)
- AllD, Malate dehydrogenase (COG2055; EC 1.1.1.37): RG540_RS21105 (WP_038592076.1, 329 aa), RG540_RS28940 (WP_041365664.1, 354 aa)
  (S)-malate + NAD(+) = oxaloacetate + NADH + H(+)
Not found in this genome: AcnB (COG1049), IcdM (COG2838), TtdA (COG1951), FumA (COG1838)
